A KEGG organism pathway
Organism: Thermoanaerobacter sp. X514 (Prokaryotes > Bacteria > Clostridia > Thermoanaerobacter)
Genes are placed on KEGG's reference pathway by orthology. The organism may not use every step.

Reactions
  Succinate semialdehyde => Succinate. Succinate semialdehyde + NAD+ + H2O <=> Succinate + NADH + H+ (R00713, EC 1.2.1.16). Catalysed by succinate-semialdehyde dehydrogenase / glutarate-semialdehyde dehydrogenase: Teth514_1914.
  Succinate semialdehyde => Succinate. Succinate semialdehyde + NADP+ + H2O <=> Succinate + NADPH + H+ (R00714, EC 1.2.1.16, 1.2.1.79). Catalysed by succinate-semialdehyde dehydrogenase / glutarate-semialdehyde dehydrogenase: Teth514_1914.
  Acetone <=> Propan-2-ol. Acetone + NADPH + H+ <=> Propan-2-ol + NADP+ (R01550, EC 1.1.1.80). Catalysed by isopropanol dehydrogenase (NADP+): Teth514_0653.
  Pyruvate => (S)-2-Acetolactate. (S)-2-Acetolactate + CO2 <=> 2 Pyruvate (R00226, EC 2.2.1.6). Catalysed by acetolactate synthase I/II/III large subunit: Teth514_0019; acetolactate synthase I/III small subunit: Teth514_0012.
  Pyruvate => Acetyl-CoA. 2 Reduced ferredoxin + Acetyl-CoA + CO2 + 2 H+ <=> 2 Oxidized ferredoxin + Pyruvate + CoA (R01196, EC 1.2.7.1, 1.2.7.11). Catalysed by 2-oxoglutarate/2-oxoacid ferredoxin oxidoreductase subunit alpha: Teth514_0942, Teth514_1587; 2-oxoglutarate/2-oxoacid ferredoxin oxidoreductase subunit beta: Teth514_0943, Teth514_1588; pyruvate-ferredoxin/flavodoxin oxidoreductase: Teth514_0384, Teth514_0781.
  Butanal => Butanoyl-CoA. Butanal + CoA + NAD+ <=> Butanoyl-CoA + NADH + H+ (R01172, EC 1.2.1.10). Catalysed by acetaldehyde dehydrogenase / alcohol dehydrogenase: Teth514_0627.
  Butanoyl-CoA <=> Butanoylphosphate. Butanoyl-CoA + Orthophosphate <=> CoA + Butanoylphosphate (R01174, EC 2.3.1.19). Catalysed by phosphate butyryltransferase: Teth514_0945, Teth514_0937.
  Butanoic acid <=> Butanoylphosphate. ATP + Butanoic acid <=> ADP + Butanoylphosphate (R01688, EC 2.7.2.7). Catalysed by butyrate kinase: Teth514_0936, Teth514_0939.
  Glutaconyl-1-CoA => Crotonoyl-CoA. Glutaconyl-1-CoA <=> Crotonoyl-CoA + CO2 (R03028, EC 1.3.8.6, 7.2.4.5). Catalysed by carboxybiotin decarboxylase: Teth514_1850; glutaconyl-CoA/methylmalonyl-CoA decarboxylase subunit gamma: Teth514_0799; glutaconyl-CoA/methylmalonyl-CoA decarboxylase subunit delta: Teth514_1851, Teth514_0798.

The pathway described above: Butanoate metabolism - Thermoanaerobacter sp. X514
KEGG pathway tex00650
Class: Metabolism > Carbohydrate metabolism
